Phospholipid metabolism in Paenibacillus wynnii

Class: Lipid metabolism. Proteins placed by automatic annotation (unreviewed entries).

Member: acyl phosphate:glycerol-3-phosphate acyltransferase (EC 2.3.1.275). Genes: plsY (PWYN_25105, A0A098M8I3)
  an acyl phosphate + sn-glycerol 3-phosphate = a 1-acyl-sn-glycero-3-phosphate + phosphate [RHEA:34075]
Member: phosphate acyltransferase (EC 2.3.1.274). Genes: plsX (PWYN_19840, A0A098M5V0)
  a fatty acyl-[ACP] + phosphate = an acyl phosphate + holo-[ACP] [RHEA:42292]
